Organism: Oryza sativa ssp. japonica
Source: MapMan bin assignment (PLAZA 5.0)

Genes assigned to this bin (2):
- LOC4335953 (ferric reduction oxidase 7, chloroplastic)
- OsFRO2

MapMan bin: Nutrient uptake > metal homeostasis > reduction-based strategy uptake > metal ion-chelate reductase (FRO)
Identifier: 25.4.1.1
Parent bin: Nutrient uptake > metal homeostasis > reduction-based strategy uptake
